AGORA2 Enterobacter cloacae GGT036: Cholesterol metabolism
Organism: Enterobacter cloacae GGT036
4 reactions and 4 genes.

1. Dimethylallyltranstransferase (DMATT), EC 2.5.1.1
   Dimethylallyl diphosphate + Isopentenyl diphosphate => Geranyl diphosphate + Diphosphate  (cytosol)
   Genes: (Enterobacter_cloacae_GGT036__.RAST.CDS.1009 or Enterobacter_cloacae_GGT036__.RAST.CDS.1008) and unknown genes and Enterobacter_cloacae_GGT036__.RAST.CDS.4039

2. Geranyltranstransferase (GRTT), EC 2.5.1.10
   Geranyl diphosphate + Isopentenyl diphosphate => Farnesyl diphosphate + Diphosphate  (cytosol)
   Genes: unknown genes and Enterobacter_cloacae_GGT036__.RAST.CDS.4039 and (Enterobacter_cloacae_GGT036__.RAST.CDS.1008 or Enterobacter_cloacae_GGT036__.RAST.CDS.1009)

3. Farnesyltranstransferase (FRTT), EC 2.5.1.29
   Farnesyl diphosphate + Isopentenyl diphosphate => 2-trans,6-trans,10-trans-geranylgeranyl diphosphate(3-) + Diphosphate  (cytosol)
   Genes: Enterobacter_cloacae_GGT036__.RAST.CDS.4039

4. Farnesyltranstransferase (Trans, Trans, Cis-Geranylgeranyl Diphosphate-Generating) (FT), EC 2.5.1.-
   Farnesyl diphosphate + Isopentenyl diphosphate => Diphosphate + trans,trans,cis-Geranylgeranyl diphosphate  (cytosol)
   Genes: Enterobacter_cloacae_GGT036__.RAST.CDS.819

Genes: Enterobacter_cloacae_GGT036__.RAST.CDS.1009, Enterobacter_cloacae_GGT036__.RAST.CDS.1008, Enterobacter_cloacae_GGT036__.RAST.CDS.4039, Enterobacter_cloacae_GGT036__.RAST.CDS.819